Pathway: Pyrimidine metabolism - Campylobacter pinnipediorum
KEGG pathway cpin00240
Organism: Campylobacter pinnipediorum (Prokaryotes > Bacteria > Campylobacterota > Campylobacter)
Genes are placed on KEGG's reference pathway by orthology. The organism may not use every step.
Class: Metabolism > Nucleotide metabolism

Pyrimidine ribonucleotide biosynthesis, UMP => UDP/UTP,CDP/CTP (module M00052, complete in this genome):
(1) UMP <=> UDP. ATP + UMP <=> ADP + UDP (R00158, EC 2.7.4.22). Catalysed by uridylate kinase: pyrH (CPIN18020_1402).
(2) UDP <=> UTP. ATP + UDP <=> ADP + UTP (R00156, EC 2.7.4.6). Catalysed by nucleoside-diphosphate kinase: ndk (CPIN18020_0402).
(3) UTP => CTP. ATP + UTP + Ammonia <=> ADP + Orthophosphate + CTP (R00571, EC 6.3.4.2). Catalysed by CTP synthase: pyrG (CPIN18020_1515). Alternatively: ATP + UTP + L-Glutamine + H2O <=> ADP + Orthophosphate + CTP + L-Glutamate (R00573, EC 6.3.4.2). Catalysed by CTP synthase: pyrG.
(4) CTP <=> CDP. ATP + CDP <=> ADP + CTP (R00570, EC 2.7.4.6). Catalysed by nucleoside-diphosphate kinase: ndk.

Deoxyribonucleotide biosynthesis, ADP/GDP/CDP/UDP => dATP/dGTP/dCTP/dUTP (module M00053, complete in this genome):
(1) ADP => dADP. dADP + Thioredoxin disulfide + H2O <=> Thioredoxin + ADP (R02017, EC 1.17.4.1). Catalysed by ribonucleoside-diphosphate reductase alpha chain: nrdA (CPIN18020_0023); ribonucleoside-diphosphate reductase beta chain: nrdB (CPIN18020_1548).
(2) dADP => dATP. ATP + dADP <=> ADP + dATP (R01137, EC 2.7.4.6). Catalysed by nucleoside-diphosphate kinase: ndk.
(3) New starting compound: GDP => dGDP. dGDP + Thioredoxin disulfide + H2O <=> GDP + Thioredoxin (R02019, EC 1.17.4.1). Catalysed by ribonucleoside-diphosphate reductase alpha chain: nrdA; ribonucleoside-diphosphate reductase beta chain: nrdB.
(4) dGDP => dGTP. ATP + dGDP <=> ADP + dGTP (R01857, EC 2.7.4.6). Catalysed by nucleoside-diphosphate kinase: ndk.
(5) New starting compound: CDP => dCDP. dCDP + Thioredoxin disulfide + H2O <=> Thioredoxin + CDP (R02024, EC 1.17.4.1). Catalysed by ribonucleoside-diphosphate reductase alpha chain: nrdA; ribonucleoside-diphosphate reductase beta chain: nrdB.
(6) dCDP <=> dCTP. ATP + dCDP <=> ADP + dCTP (R02326, EC 2.7.4.6). Catalysed by nucleoside-diphosphate kinase: ndk.
(7) New starting compound: UDP => dUDP. dUDP + Thioredoxin disulfide + H2O <=> Thioredoxin + UDP (R02018, EC 1.17.4.1). Catalysed by ribonucleoside-diphosphate reductase alpha chain: nrdA; ribonucleoside-diphosphate reductase beta chain: nrdB.
(8) dUDP <=> dUTP. ATP + dUDP <=> ADP + dUTP (R02331, EC 2.7.4.6). Catalysed by nucleoside-diphosphate kinase: ndk.

De novo pyrimidine biosynthesis, glutamine (+ PRPP) => UMP (module M00051, partly present):
(1) L-Glutamine => Carbamoyl phosphate. 2 ATP + L-Glutamine + HCO3- + H2O <=> 2 ADP + Orthophosphate + L-Glutamate + Carbamoyl phosphate (R00575, EC 6.3.5.5). Catalysed by carbamoyl-phosphate synthase large subunit: carB (CPIN18020_1517); carbamoyl-phosphate synthase small subunit: carA (CPIN18020_0392).
(2) Carbamoyl phosphate => N-Carbamoyl-L-aspartate. Carbamoyl phosphate + L-Aspartate <=> Orthophosphate + N-Carbamoyl-L-aspartate (R01397, EC 2.1.3.2). Catalysed by aspartate carbamoyltransferase catalytic subunit: pyrB (CPIN18020_1052).
(3) N-Carbamoyl-L-aspartate <=> (S)-Dihydroorotate. (S)-Dihydroorotate + H2O <=> N-Carbamoyl-L-aspartate (R01993, EC 3.5.2.3). Catalysed by dihydroorotase: pyrC2 (CPIN18020_1053).
(4) (S)-Dihydroorotate <=> Orotate. (S)-Dihydroorotate + Quinone <=> Orotate + Hydroquinone (R01868, EC 1.3.5.2). Catalysed by dihydroorotate dehydrogenase: pyrD (CPIN18020_0633).
(5) Orotate + 5-Phospho-alpha-D-ribose 1-diphosphate <=> Orotidine 5'-phosphate. Orotidine 5'-phosphate + Diphosphate <=> Orotate + 5-Phospho-alpha-D-ribose 1-diphosphate (R01870, EC 2.4.2.10). Catalysed by orotate phosphoribosyltransferase: pyrE (CPIN18020_1583).
(6) Orotidine 5'-phosphate => UMP. Orotidine 5'-phosphate <=> UMP + CO2 (R00965, EC 4.1.1.23). Catalysed by orotidine-5'-phosphate decarboxylase: pyrF (CPIN18020_0076).

Pyrimidine deoxyribonucleotide biosynthesis, UDP => dTTP (module M00938, partly present):
(1) UDP => dUDP. Reaction R02018 (nrdA, nrdB), as in step 7 of module M00053.
(2) dUDP <=> dUTP. Reaction R02331 (ndk), as in step 8 of module M00053.
(3) dUTP => dUMP. Reaction R02100. No gene is listed for this step.
(4) dUMP => dTMP. 5,10-Methylenetetrahydrofolate + dUMP + NADPH + H+ <=> Tetrahydrofolate + dTMP + NADP+ (R06613, EC 2.1.1.148). Catalysed by thymidylate synthase (FAD): thyX (CPIN18020_1653).
(5) dTMP => dTDP. ATP + dTMP <=> ADP + dTDP (R02094, EC 2.7.4.9). Catalysed by dTMP kinase: tmk (CPIN18020_0740).
(6) dTDP <=> dTTP. ATP + dTDP <=> ADP + dTTP (R02093, EC 2.7.4.6). Catalysed by nucleoside-diphosphate kinase: ndk.

Further reactions:
  3-Ureidopropionate => beta-Alanine. 3-Ureidopropionate + H2O <=> beta-Alanine + CO2 + Ammonia (R00905, EC 3.5.1.6). Catalysed by beta-ureidopropionase / N-carbamoyl-L-amino-acid hydrolase: CPIN18020_0884.
  (R)-3-Ureidoisobutyrate => (R)-3-Amino-2-methylpropanoate. (R)-3-Ureidoisobutyrate + H2O <=> (R)-3-Amino-2-methylpropanoate + CO2 + Ammonia (R04666, EC 3.5.1.6). Catalysed by beta-ureidopropionase / N-carbamoyl-L-amino-acid hydrolase: CPIN18020_0884.
  3-Oxopropanoate => 3-Hydroxypropanoate. 3-Hydroxypropanoate + NADP+ <=> 3-Oxopropanoate + NADPH + H+ (R09289, EC 1.1.1.-). Catalysed by 3-hydroxy acid dehydrogenase / malonic semialdehyde reductase: CPIN18020_0158.
  Uracil => UMP. UMP + Diphosphate <=> Uracil + 5-Phospho-alpha-D-ribose 1-diphosphate (R00966, EC 2.4.2.9). Catalysed by uracil phosphoribosyltransferase: upp (CPIN18020_0504).
  UMP => Uridine. UMP + H2O <=> Uridine + Orthophosphate (R00963, EC 3.1.3.5). Catalysed by 5'/3'-nucleotidase: surE (CPIN18020_1490).
  dUMP => dUDP. ATP + dUMP <=> ADP + dUDP (R02098, EC 2.7.4.9). Catalysed by dTMP kinase: tmk.
  dUMP => Deoxyuridine. dUMP + H2O <=> Deoxyuridine + Orthophosphate (R02102, EC 3.1.3.5). Catalysed by 5'/3'-nucleotidase: surE.
  dTMP => Thymidine. dTMP + H2O <=> Thymidine + Orthophosphate (R01569, EC 3.1.3.5). Catalysed by 5'/3'-nucleotidase: surE.
  dTTP => dTMP. dTTP + H2O <=> dTMP + Diphosphate (R11323, EC 3.6.1.-). Catalysed by nucleoside triphosphate pyrophosphatase: maf (CPIN18020_0411).
  UTP => UMP. UTP + H2O <=> UMP + Diphosphate (R00662, EC 3.6.1.-). Catalysed by nucleoside triphosphate pyrophosphatase: maf.
  UTP => dUTP. UTP + Formate <=> dUTP + CO2 + H2O (R11635, EC 1.1.98.6). Catalysed by ribonucleoside-triphosphate reductase (formate): nrdD2 (CPIN18020_0026).
  CTP => CMP. CTP + H2O <=> CMP + Diphosphate (R00515, EC 3.6.1.-). Catalysed by nucleoside triphosphate pyrophosphatase: maf.
  CMP => Cytidine. CMP + H2O <=> Cytidine + Orthophosphate (R00511, EC 3.1.3.5). Catalysed by 5'/3'-nucleotidase: surE.
  dCMP => Deoxycytidine. dCMP + H2O <=> Deoxycytidine + Orthophosphate (R01664, EC 3.1.3.5). Catalysed by 5'/3'-nucleotidase: surE.
  2'-Deoxy-5-hydroxymethylcytidine-5'-diphosphate => 2'-Deoxy-5-hydroxymethylcytidine-5'-triphosphate. 2'-Deoxy-5-hydroxymethylcytidine-5'-diphosphate + ATP <=> 2'-Deoxy-5-hydroxymethylcytidine-5'-triphosphate + ADP (R00139, EC 2.7.4.6). Catalysed by nucleoside-diphosphate kinase: ndk.
  dCTP => dUTP. dCTP + H2O <=> dUTP + Ammonia (R02325, EC 3.5.4.13). Catalysed by dCTP deaminase: dcd (CPIN18020_0089).
  CTP => dCTP. CTP + Formate <=> dCTP + CO2 + H2O (R11636, EC 1.1.98.6). Catalysed by ribonucleoside-triphosphate reductase (formate): nrdD2.
  3'-UMP => Uridine. 3'-UMP + H2O <=> Uridine + Orthophosphate (R01877, EC 3.1.3.6). Catalysed by 5'/3'-nucleotidase: surE.
  3'-CMP => Cytidine. 3'-CMP + H2O <=> Cytidine + Orthophosphate (R02370, EC 3.1.3.6). Catalysed by 5'/3'-nucleotidase: surE.

Modules complete in this genome:
  Pyrimidine ribonucleotide biosynthesis, UMP => UDP/UTP,CDP/CTP (M00052)
  Deoxyribonucleotide biosynthesis, ADP/GDP/CDP/UDP => dATP/dGTP/dCTP/dUTP (M00053)
